5-phospho-alpha-D-ribose 1-diphosphate biosynthesis in Chelatococcus composti

Class: Metabolic intermediate biosynthesis. Proteins placed by automatic annotation (unreviewed entries).

Sub-pathway: 5-phospho-alpha-D-ribose 1-diphosphate from D-ribose 5-phosphate (route I)
Step 1 of 1: ribose-phosphate diphosphokinase (EC 2.7.6.1). Genes: prs (HNQ73_001536, A0A841KEQ8)
  D-ribose 5-phosphate + ATP = 5-phospho-alpha-D-ribose 1-diphosphate + AMP + H(+) [RHEA:15609]

Not placed at a step:
Member: phosphopentomutase (EC 5.4.2.7). Genes: deoB (HNQ73_000827, A0A841KD64)
  2-deoxy-alpha-D-ribose 1-phosphate = 2-deoxy-D-ribose 5-phosphate [RHEA:27658]
  alpha-D-ribose 1-phosphate = D-ribose 5-phosphate [RHEA:18793]
